EMBL GEMs Myxococcus fulvus HW 1: Transport
Organism: Myxococcus fulvus HW 1
52 reactions and 48 genes.
The model file names no subsystems; reactions are grouped by the subsystem or pathway that their identifiers have in BiGG, VMH, KEGG or MetaCyc, so a group may be only a fragment of its pathway.

- H+ [extracellular space] + 2-Phosphoglycolate [extracellular space] <=> 2-Phosphoglycolate [cytosol] + H+ [cytosol]. 2 Phosphoglycolate transport inout via proton symport, no gene assigned.
- ATP [cytosol] + H2O [cytosol] + L-Alanine [extracellular space] => ADP [cytosol] + L-Alanine [cytosol] + H+ [cytosol] + Phosphate [cytosol]. L-alanine transport via ABC system, encoded by WP_013937692.1 and WP_013937693.1 and WP_013937695.1 and WP_043710199.1 and WP_043712737.1.
- L-Aspartate [extracellular space] + H+ [extracellular space] <=> L-Aspartate [cytosol] + H+ [cytosol]. L aspartate reversible transport via proton symport, encoded by WP_043710738.1.
- R R 2 3 Butanediol [cytosol] <=> R R 2 3 Butanediol [extracellular space]. R R  butanediol transport, no gene assigned.
- ATP [cytosol] + Calcium [cytosol] + H2O [cytosol] => ADP [cytosol] + H+ [cytosol] + Phosphate [cytosol] + Calcium [extracellular space]. Calcium efflux  via ABC system (EC 3.6.3, 3.6.3.8), encoded by WP_013940213.1.
- ATP [cytosol] + Cadmium [cytosol] + H2O [cytosol] => ADP [cytosol] + H+ [cytosol] + Phosphate [cytosol] + Cadmium [extracellular space]. Cadmium transport out via ABC system (EC 3.6.3.46), encoded by WP_013935137.1.
- Cadmium [cytosol] + H+ [extracellular space] + Potassium [extracellular space] => H+ [cytosol] + Potassium [cytosol] + Cadmium [extracellular space]. Cadminum transport out via antiport, encoded by WP_043711127.1.
- Citrate [extracellular space] + H+ [extracellular space] + Nickel [extracellular space] => Citrate [cytosol] + H+ [cytosol] + Nickel [cytosol]. Citrate transport in via Ni complex, no gene assigned.
- H+ [extracellular space] + Chromate [cytosol] => H+ [cytosol] + Chromate [extracellular space]. Chromate transport out via proton antiport, encoded by WP_013941008.1.
- ATP [cytosol] + Cu2+ [cytosol] + H2O [cytosol] => ADP [cytosol] + H+ [cytosol] + Phosphate [cytosol] + Cu2+ [extracellular space]. Copper export via ATPase (EC 3.6.3.4), encoded by WP_086007128.1.
- H+ [extracellular space] + Diacetyl [cytosol] => H+ [cytosol] + Diacetyl [extracellular space]. Diacetyl transport out via proton antiport, no gene assigned.
- ATP [cytosol] + H2O [cytosol] + Cys-Gly [extracellular space] => ADP [cytosol] + Cys-Gly [cytosol] + H+ [cytosol] + Phosphate [cytosol]. Dipeptide transport via ABC system  cgly, encoded by WP_013938617.1 and WP_013938618.1 and WP_013941227.1 and WP_043710537.1.
- ATP [cytosol] + H2O [cytosol] + Fe2+ [extracellular space] => ADP [cytosol] + Fe2+ [cytosol] + H+ [cytosol] + Phosphate [cytosol]. Iron (II) transport via ABC system, encoded by WP_013939597.1 or (WP_013936081.1 and WP_013936302.1 and WP_043709334.1).
- H+ [extracellular space] + Folate [extracellular space] <=> H+ [cytosol] + Folate [cytosol]. Folate transport via proton simport, no gene assigned.
- Phosphoenolpyruvate [cytosol] + D-Fructose [extracellular space] => D-Fructose 1-phosphate [cytosol] + Pyruvate [cytosol]. D-fructose transport via PEP:Pyr PTS, encoded by WP_013935756.1 or (WP_002633201.1 and WP_013935756.1 and WP_043710238.1).
- Fumarate [extracellular space] + H+ [extracellular space] <=> Fumarate [cytosol] + H+ [cytosol]. Fumarate reversible transport via symport, encoded by WP_050989211.1.
- ATP [cytosol] + H2O [cytosol] + D-Glucose [extracellular space] => ADP [cytosol] + D-Glucose [cytosol] + H+ [cytosol] + Phosphate [cytosol]. D-glucose transport via ABC system (EC 3.6.3.17), encoded by WP_013937063.1 and WP_013937064.1 and WP_082207283.1.
- D-Gluconate [extracellular space] + H+ [extracellular space] <=> D-Gluconate [cytosol] + H+ [cytosol]. D-gluconate transport via proton symport, reversible, encoded by WP_043710080.1.
- ATP [cytosol] + H2O [cytosol] + L-Glutamate [extracellular space] => ADP [cytosol] + L-Glutamate [cytosol] + H+ [cytosol] + Phosphate [cytosol]. L-glutamate transport via ABC system (EC 3.6.3.21), encoded by WP_013940347.1 and WP_013941956.1.
- L-Glutamate [extracellular space] + H+ [extracellular space] <=> L-Glutamate [cytosol] + H+ [cytosol]. L glutamate transport via proton symport  reversible, encoded by WP_013940506.1 or WP_043710738.1.
- L-Glutamate [extracellular space] + Sodium [extracellular space] => L-Glutamate [cytosol] + Sodium [cytosol]. Na+/glutamate symport, encoded by WP_013940506.1.
- Glycerol 3-phosphate [extracellular space] + H+ [extracellular space] => Glycerol 3-phosphate [cytosol] + H+ [cytosol]. Glycerol 3 phosphate transport in via proton symport, encoded by WP_013939238.1.
- ATP [cytosol] + H2O [cytosol] + Glycine betaine [extracellular space] => ADP [cytosol] + Glycine betaine [cytosol] + H+ [cytosol] + Phosphate [cytosol]. Glycine betaine transport via ABC system, encoded by WP_013938832.1 and WP_013938833.1 and WP_043710646.1.
- Glycine betaine [extracellular space] + H+ [extracellular space] <=> Glycine betaine [cytosol] + H+ [cytosol]. Glycine betaine transport via proton symport, reversible, no gene assigned.
- Phosphate [cytosol] + Glycerol 3-phosphate [extracellular space] => Glycerol 3-phosphate [cytosol] + Phosphate [extracellular space]. Glycerol-3-phosphate : phosphate antiporter, encoded by WP_013939238.1.
- Indole 3 acetaldehyde [cytosol] <=> Indole 3 acetaldehyde [extracellular space]. Indoleacetaldehyde transport  extracellular, no gene assigned.
- ATP [cytosol] + H2O [cytosol] + L-Isoleucine [extracellular space] => ADP [cytosol] + H+ [cytosol] + L-Isoleucine [cytosol] + Phosphate [cytosol]. L-isoleucine transport via ABC system, encoded by WP_013937692.1 and WP_013937693.1 and WP_013937695.1 and WP_043710199.1 and WP_043712737.1.
- H+ [extracellular space] + Myo-Inositol [extracellular space] <=> H+ [cytosol] + Myo-Inositol [cytosol]. Inositol transport in via proton symport, no gene assigned.
- Potassium [extracellular space] => Potassium [cytosol]. Potassium transport via uniport (facilitated diffusion), encoded by WP_013938450.1.
- ATP [cytosol] + H2O [cytosol] + L-Leucine [extracellular space] => ADP [cytosol] + H+ [cytosol] + L-Leucine [cytosol] + Phosphate [cytosol]. L-leucine transport via ABC system, encoded by WP_013937692.1 and WP_013937693.1 and WP_013937695.1 and WP_043710199.1 and WP_043712737.1.
- L-Lysine [cytosol] + H+ [extracellular space] => H+ [cytosol] + L-Lysine [extracellular space]. L lysine transport out via proton antiport reversible, encoded by WP_013941622.1.
- H+ [extracellular space] + L-Malate [extracellular space] <=> H+ [cytosol] + L-Malate [cytosol]. L malate reversible transport via proton symport, encoded by WP_050989211.1.
- H+ [periplasm] + L-Malate [periplasm] <=> H+ [cytosol] + L-Malate [cytosol]. Malate transport via diffusion (periplasm to cytosol), no gene assigned.
- ATP [cytosol] + H2O [cytosol] + Maltose [extracellular space] => ADP [cytosol] + H+ [cytosol] + Maltose [cytosol] + Phosphate [cytosol]. Maltose transport via ABC system (EC 3.6.3.19), encoded by WP_013937063.1 and WP_013937064.1 and WP_082207283.1.
- ATP [cytosol] + H2O [cytosol] + Maltoheptaose [extracellular space] => ADP [cytosol] + H+ [cytosol] + Maltoheptaose [cytosol] + Phosphate [cytosol]. MALTHPabc, encoded by WP_013937063.1 and WP_013937064.1 and WP_082207283.1.
- Magnesium [extracellular space] => Magnesium [cytosol]. Magnesium transport in/out via permease (no H+), encoded by WP_013936439.1 or WP_013939857.1.
- Sodium [cytosol] + 2 H+ [extracellular space] => 2 H+ [cytosol] + Sodium [extracellular space]. Sodium proton antiporter (H:NA is 2), encoded by WP_013938255.1.
- H+ [periplasm] + Undecaprenyl diphosphate galactose-rhamnose-mannose-abequose-acetyl [cytosol] => H+ [cytosol] + Undecaprenyl diphosphate galactose-rhamnose-mannose-abequose-acetyl [periplasm]. O-antigen unit (O5) translocase, no gene assigned.
- Undecaprenyl diphosphate galactose-rhamnose-mannose-abequose-acetyl [periplasm] => Undecaprenyl diphosphate galactose-rhamnose-mannose-abequose-acetyl [extracellular space]. O-antigen unit (O5) translocase, no gene assigned.
- Phthiocerol dimycocerosate A (Mtb) [cytosol] => Phthiocerol dimycocerosate A (Mtb) [extracellular space]. Pdima translocase, no gene assigned.
- ATP [cytosol] + H2O [cytosol] + Phosphate [extracellular space] => ADP [cytosol] + H+ [cytosol] + 2 Phosphate [cytosol]. Phosphate transport via ABC system (EC 3.6.3.27), encoded by WP_013941353.1 or (WP_013941350.1 and WP_013941352.1 and WP_013941353.1 and WP_043711744.1).
- H2O [cytosol] + Sodium [cytosol] + Diphosphate [cytosol] => H+ [cytosol] + 2 Phosphate [cytosol] + Sodium [extracellular space]. Inorganic diphosphatase (sodium translocation), encoded by WP_043708903.1.
- ATP [cytosol] + H2O [cytosol] + L-Proline [extracellular space] => ADP [cytosol] + H+ [cytosol] + Phosphate [cytosol] + L-Proline [cytosol]. L-proline transport via ABC system, encoded by WP_013938832.1 and WP_013938833.1 and WP_043710646.1.
- ATP [cytosol] + H2O [cytosol] + D-Ribose [extracellular space] => ADP [cytosol] + H+ [cytosol] + Phosphate [cytosol] + D-Ribose [cytosol]. D-ribose transport via ABC system (EC 3.6.3.17), encoded by WP_013937063.1 and WP_013937064.1 and WP_082207283.1.
- H+ [extracellular space] + Sulfate [extracellular space] => H+ [cytosol] + Sulfate [cytosol]. Sulfate transport in via proton symport, encoded by WP_013939977.1 or WP_043709332.1 or WP_063747619.1.
- Sulfur [extracellular space] <=> Sulfur [cytosol]. Sulfur diffusion, spontaneous (no gene).
- ATP [cytosol] + H2O [cytosol] + Sulfate [extracellular space] => ADP [cytosol] + H+ [cytosol] + Phosphate [cytosol] + Sulfate [cytosol]. Sulfate transport via ABC system (EC 3.6.3.25), encoded by WP_043712767.1.
- ATP [cytosol] + H2O [cytosol] + Trehalose [extracellular space] => ADP [cytosol] + H+ [cytosol] + Phosphate [cytosol] + Trehalose [cytosol]. Trehalose  transport via ABC system, encoded by WP_013937063.1 and WP_013937064.1 and WP_082207283.1.
- ATP [cytosol] + H2O [cytosol] + Thiosulfate [extracellular space] => ADP [cytosol] + H+ [cytosol] + Phosphate [cytosol] + Thiosulfate [cytosol]. Thiosulfate transport via ABC system (EC 3.6.3.25), encoded by WP_043712767.1.
- ATP [cytosol] + H2O [cytosol] + L-Valine [extracellular space] => ADP [cytosol] + H+ [cytosol] + Phosphate [cytosol] + L-Valine [cytosol]. L-valine transport via ABC system, encoded by WP_013937692.1 and WP_013937693.1 and WP_013937695.1 and WP_043710199.1 and WP_043712737.1.
- ATP [cytosol] + H2O [cytosol] + D-Xylose [extracellular space] => ADP [cytosol] + H+ [cytosol] + Phosphate [cytosol] + D-Xylose [cytosol]. D-xylose transport via ABC system, encoded by WP_013937063.1 and WP_013937064.1 and WP_082207283.1.
- Zinc [cytosol] + H+ [extracellular space] + Potassium [extracellular space] => H+ [cytosol] + Potassium [cytosol] + Zinc [extracellular space]. Zinc transport out via antiport, encoded by WP_043711127.1.

Genes: WP_013937692.1, WP_013937693.1, WP_013937695.1, WP_043710199.1, WP_043712737.1, WP_043710738.1, WP_013940213.1, WP_013935137.1, WP_043711127.1, WP_013941008.1, WP_086007128.1, WP_013938617.1, WP_013938618.1, WP_013941227.1, WP_043710537.1, WP_013939597.1, WP_013936081.1, WP_013936302.1, WP_043709334.1, WP_013935756.1, WP_002633201.1, WP_043710238.1, WP_050989211.1, WP_013937063.1, WP_013937064.1, WP_082207283.1, WP_043710080.1, WP_013940347.1, WP_013941956.1, WP_013940506.1, WP_013939238.1, WP_013938832.1, WP_013938833.1, WP_043710646.1, WP_013938450.1, WP_013941622.1, WP_013936439.1, WP_013939857.1, WP_013938255.1, WP_013941353.1, WP_013941350.1, WP_013941352.1, WP_043711744.1, WP_043708903.1, WP_013939977.1, WP_043709332.1, WP_063747619.1, WP_043712767.1